Glutathione metabolism in Aeromicrobium phoceense

Class: Sulfur metabolism. Proteins placed by automatic annotation (unreviewed entries).

Member: glutathione gamma-glutamate hydrolase (EC 3.4.19.13); gamma-glutamyltransferase (EC 2.3.2.2). Genes: ggt (H1W00_07120, A0A838XMN4)
  glutathione + H2O = L-cysteinylglycine + L-glutamate [RHEA:28807]
  an N-terminal (5-L-glutamyl)-[peptide] + an alpha-amino acid = 5-L-glutamyl amino acid + an N-terminal L-alpha-aminoacyl-[peptide] [RHEA:23904]
  an S-substituted glutathione + H2O = an S-substituted L-cysteinylglycine + L-glutamate [RHEA:59468]
